Organism: Eucalyptus grandis
Source: MapMan bin assignment (PLAZA 5.0)

Genes assigned to this bin (1):
- LOC104426772 (gamma-tubulin complex component 4)

MapMan bin: Cytoskeleton organisation > microtubular network > microtubule Tubulin heterodimer formation > gamma-Tubulin Ring Complex (gamma-TuRC) > component GCP4
Identifier: 20.1.2.1.4
Parent bin: Cytoskeleton organisation > microtubular network > microtubule Tubulin heterodimer formation > gamma-Tubulin Ring Complex (gamma-TuRC)
